Lipid IV(A) biosynthesis in beta proteobacterium KB13

Class: Glycolipid biosynthesis. Proteins placed by automatic annotation (unreviewed entries).

Sub-pathway: lipid IV(A) from (3R)-3-hydroxytetradecanoyl-[acyl-carrier-protein] and UDP-N-acetyl-alpha-D-glucosamine
Step 2 of 6: UDP-3-O-acyl-N-acetylglucosamine deacetylase (EC 3.5.1.108). Genes: lpxC (KB13_1301, B6BWF4)
  a UDP-3-O-[(3R)-3-hydroxyacyl]-N-acetyl-alpha-D-glucosamine + H2O = a UDP-3-O-[(3R)-3-hydroxyacyl]-alpha-D-glucosamine + acetate [RHEA:67816]
Step 4 of 6: UDP-2,3-diacylglucosamine diphosphatase (EC 3.6.1.54). Genes: lpxH (KB13_1102, B6BUY8)
  UDP-2-N,3-O-bis[(3R)-3-hydroxytetradecanoyl]-alpha-D-glucosamine + H2O = 2-N,3-O-bis[(3R)-3-hydroxytetradecanoyl]-alpha-D-glucosaminyl 1-phosphate + UMP + 2 H(+) [RHEA:25213]
Step 6 of 6: tetraacyldisaccharide 4'-kinase (EC 2.7.1.130). Genes: lpxK_2 (KB13_825, B6BUQ3)
  a lipid A disaccharide + ATP = a lipid IVA + ADP + H(+) [RHEA:67840]
